A KEGG organism pathway
Organism: Rhinopithecus bieti (black snub-nosed monkey) (Eukaryotes > Animals > Mammals > Primates)
Derived from the reference map by orthology, which does not show that the pathway is active here.

[Interactions and regulation (reference wiring, genes placed by orthology)]
  F7 activates Coagulation factor VIIa.
  C3 activates Complement C3(H2O).
  Complement C3(H2O) activates Complement C3(H2O)/Complement factor Bb.
  Complement C3(H2O)/Complement factor Bb activates C3.
  C3 activates Complement component 3b.
  SERPINC1/SERPINA5 inhibits Coagulation factor IXa.
  The complex of Coagulation factor IXa + Coagulation factor VIIIa activates F10.
  F10 activates Coagulation factor Xa.
  The complex of VWF + 108522388 [F8] activates Coagulation factor VIIIa.
  SERPINC1/SERPING1 inhibits Coagulation factor XIa, Coagulation factor XIIa and Plasma kallikrein.
  Coagulation factor XIIa activates F11 and KLKB1.
  F11 activates Coagulation factor XIa.
  Coagulation factor XIa activates 108521383 [F9].
  108521383 [F9] activates Coagulation factor IXa.
  KLKB1 activates Plasma kallikrein.
  Plasma kallikrein activates F12, KNG1 and PLG.
  F12 activates Coagulation factor XIIa.
  KNG1 activates Bradykinin.
  Bradykinin activates BDKRB1/BDKRB2.
  PLG activates Plasmin.
  Plasmin activates C3 and C5.
  C3 activates C3a anaphylatoxin.
  C3a anaphylatoxin activates C3AR1.
  C5 activates Complement component 5b and C5a anaphylatoxin.
  C5a anaphylatoxin activates C5AR1.
  SERPING1 inhibits C1QA group (C1QA, C1QB, C1QC, C1R, 108542015 [C1S]) and the complex of MBL2/108518082 [MBL]/108518088 [MBL] + MASP1/MASP2.
  C1QA group activates C2.
  C2 activates Complement component 4b/Complement component 2a.
  Complement component 4b/Complement component 2a activates C3.
  The complex of MBL2/108518082 [MBL]/108518088 [MBL] + MASP1/MASP2 activates C2.
  TFPI inhibits Coagulation factor VIIa and Coagulation factor Xa.
  The complex of F3 + Coagulation factor VIIa activates F10.
  The complex of Coagulation factor Xa + Coagulation factor Va activates F2.
  F2 activates Thrombin.
  Thrombin activates FGA/FGB/FGG, F13A1/F13B, F2R, F2RL2/108534255 [F2RL3]/108534287 [F2RL3], CPB2, C3 and C5.
  F13A1/F13B activates Coagulation factor XIIIa.
  CPB2 inhibits Plasmin.
  FGA/FGB/FGG activates Fibrin.
  F5 activates Coagulation factor Va.
  SERPINA5 inhibits APC.
  APC inhibits SERPINE1 group (SERPINE1, SERPINB2, SERPINA5, SERPINE2).
  APC activates F2R.
  SERPINE1 group inhibits PLAT and PLAU.
  PLAU activates PLG and PLAUR.
  PLAT activates PLG.
  Complement component 3b activates Complement component 3b/Complement factor Bb.
  Complement component 3b/Complement factor Bb activates C3.
  CFHR2/CFHR5 inhibits CFH.
  SERPINC1/SERPINA5 inhibits Coagulation factor Xa.
  The complex of Thrombin + THBD + PROCR activates PROC.
  PROC activates APC.
  The complex of APC + PROS1 inhibits Coagulation factor Va and Coagulation factor VIIIa.
  A2M inhibits PLAU.
  SERPING1/108519103 [SERPINA1] inhibits PLAU.
  The complex of C4BPA group (C4BPA, C4BPB, CD46, 108535128 [C4BPA]) + CFI activates Complement component 4b.
  Complement component 4b/Complement component 2a/Complement component 3b activates C5.
  Complement component 3b/Complement factor Bb activates C5.
  The complex of CFI + CFH group (CFH, CR1, CD46, 108530296 [CR1], 108539535 [CR1]) activates Complement component 3b.
  Complement component 3b activates VSIG4 and CR1/108530296 [CR1]/108539535 [CR1].
  SERPINC1 group (SERPINC1, SERPINA5, SERPIND1, SERPINE2) inhibits Thrombin.
  A2M inhibits Thrombin.
  A2M inhibits Plasmin.
  SERPINF2 group (SERPINF2, SERPINE2, SERPING1, 108519103 [SERPINA1]) inhibits Plasmin.
  CD59 inhibits Complement component 5b.
  The complex of CFI + CR1/108530296 [CR1]/108539535 [CR1] activates Complement iC3b.
  Complement iC3b activates VSIG4, CR1/108530296 [CR1]/108539535 [CR1], CR2, ITGAM/ITGB2 and ITGAX/ITGB2.
  Complement component 3d activates CR2.
  CLU inhibits Complement component 5b.
  VTN inhibits the complex of C6 group (C6, C7, C8A, C8B, C8G, C9) + Complement component 5b.

[Genes]
  F2RL2 (108513074): proteinase-activated receptor 3 [K04235]
  F2R (108513076): proteinase-activated receptor 1 isoform X1 [K03914]
  CD59 (108513819): CD59 glycoprotein [K04008]
  SERPINE2 (108514196): glia-derived nexin isoform X1 [K16643]
  SERPING1 (108514853): plasma protease C1 inhibitor [K04001]
  C9 (108515968): complement component C9 [K04000]
  PLAU (108516897): urokinase-type plasminogen activator isoform X1 [K01348; EC 3.4.21.73]
  PROS1 (108517333): vitamin K-dependent protein S [K03908]
  108518082: mannose-binding lectin [K03991]
  108518088: mannose-binding lectin [K03991]
  SERPINE1 (108518939): plasminogen activator inhibitor 1 [K03982]
  SERPINA5 (108519098): plasma serine protease inhibitor [K03913]
  108519103: alpha-1-antitrypsin [K03984]
  BDKRB2 (108519129): LOW QUALITY PROTEIN: B2 bradykinin receptor [K03916]
  BDKRB1 (108519130): B1 bradykinin receptor [K03915]
  CFB (108520262): complement factor B [K01335; EC 3.4.21.47]
  C2 (108520263): complement C2 isoform X1 [K01332; EC 3.4.21.43]
  THBD (108520664): thrombomodulin [K03907]
  108521383: coagulation factor IX-like [K01321; EC 3.4.21.22]
  F10 (108521808): coagulation factor X [K01314; EC 3.4.21.6]
  F7 (108521813): coagulation factor VII isoform X1 [K01320; EC 3.4.21.21]
  F2 (108521952): prothrombin [K01313; EC 3.4.21.5]
  108522388: coagulation factor VIII [K03899]
  KLKB1 (108522428): plasma kallikrein isoform X1 [K01324; EC 3.4.21.34]
  F11 (108522438): coagulation factor XI isoform X1 [K01323; EC 3.4.21.27]
  F13B (108523844): coagulation factor XIII B chain isoform X1 [K03906]
  CFHR2 (108523859): complement factor H-related protein 2 [K23815]
  CFHR5 (108523860): LOW QUALITY PROTEIN: complement factor H-related protein 5 [K23817]
  SERPINF2 (108526170): alpha-2-antiplasmin [K03983]
  SERPINC1 (108526276): antithrombin-III [K03911]
  SERPINB2 (108526366): plasminogen activator inhibitor 2 [K19821]
  F5 (108527276): LOW QUALITY PROTEIN: coagulation factor V [K03902]
  ITGAX (108527840): integrin alpha-X isoform X1 [K06462]
  PLG (108527991): plasminogen [K01315; EC 3.4.21.7]
  ITGAM (108528119): integrin alpha-M isoform X1 [K06461]
  CPB2 (108528946): carboxypeptidase B2 isoform X1 [K01300; EC 3.4.17.20]
  FGG (108529034): fibrinogen gamma chain isoform X1 [K03905]
  FGA (108529035): fibrinogen alpha chain [K03903]
  FGB (108529036): fibrinogen beta chain [K03904]
  108530296: complement receptor type 1-like [K04011]
  KNG1 (108530457): kininogen-1 isoform X1 [K03898]
  MASP1 (108530465): mannan-binding lectin serine protease 1 isoform X1 [K03992; EC 3.4.21.-]
  CFH (108531415): complement factor H isoform X1 [K04004]
  C8B (108532932): complement component C8 beta chain [K03998]
  C8A (108532933): complement component C8 alpha chain [K03997]
  PROC (108533003): vitamin K-dependent protein C isoform X1 [K01344; EC 3.4.21.69]
  108534255: LOW QUALITY PROTEIN: proteinase-activated receptor 4-like [K04236]
  108534287: LOW QUALITY PROTEIN: proteinase-activated receptor 4-like [K04236]
  F3 (108534437): tissue factor isoform X1 [K03901]
  C3 (108534593): complement C3 [K03990]
  PROCR (108534647): endothelial protein C receptor isoform X1 [K06557]
  CR2 (108535125): complement receptor type 2 isoform X1 [K04012]
  CD55 (108535127): complement decay-accelerating factor isoform X1 [K04006]
  108535128: complement component 4 binding protein alpha [K04002]
  C4BPA (108535130): C4b-binding protein alpha chain isoform X1 [K04002]
  C4BPB (108535131): C4b-binding protein beta chain isoform X1 [K04003]
  TFPI (108535422): tissue factor pathway inhibitor [K03909]
  SERPIND1 (108536082): heparin cofactor 2 [K03912]
  VWF (108536508): von Willebrand factor [K03900]
  F13A1 (108537036): coagulation factor XIII A chain [K03917; EC 2.3.2.13]
  C5 (108537092): complement C5 [K03994]
  CLU (108537561): clusterin [K17252]
  PLAUR (108538060): urokinase plasminogen activator surface receptor [K03985]
  C1QB (108538439): complement C1q subcomponent subunit B [K03987]
  C1QC (108538440): complement C1q subcomponent subunit C [K03988]
  C1QA (108538441): complement C1q subcomponent subunit A [K03986]
  MASP2 (108539381): mannan-binding lectin serine protease 2 isoform X1 [K03993; EC 3.4.21.104]
  CR1 (108539534): complement receptor type 1 [K04011]
  108539535: complement component receptor 1-like protein [K04011]
  CD46 (108539537): membrane cofactor protein isoform X1 [K04007]
  ITGB2 (108539787): LOW QUALITY PROTEIN: integrin beta-2 [K06464]
  VTN (108539950): vitronectin [K06251]
  C5AR1 (108540047): C5a anaphylatoxin chemotactic receptor 1 [K04010]
  VSIG4 (108540262): V-set and immunoglobulin domain-containing protein 4 isoform X1 [K19822]
  PLAT (108540718): tissue-type plasminogen activator [K01343; EC 3.4.21.68]
  CFI (108541018): complement factor I [K01333; EC 3.4.21.45]
  C1R (108542014): LOW QUALITY PROTEIN: complement C1r subcomponent [K01330; EC 3.4.21.41]
  108542015: LOW QUALITY PROTEIN: complement C1s subcomponent-like [K01331; EC 3.4.21.42]
  C8G (108542878): complement component C8 gamma chain isoform X1 [K03999]
  MBL2 (108543148): mannose-binding protein C [K03991]
  A2M (108543670): alpha-2-macroglobulin isoform X1 [K03910]
  C3AR1 (108543699): C3a anaphylatoxin chemotactic receptor [K04009]
  C6 (108544739): complement component C6 [K03995]
  C7 (108544742): complement component C7 isoform X1 [K03996]
  F12 (108544775): coagulation factor XII [K01328; EC 3.4.21.38]

[Compounds on the reference map, across all species]
Fibrin; Bradykinin; Plasmin; Thrombin; Coagulation factor Xa; Plasma kallikrein; C3a anaphylatoxin; Coagulation factor IXa; Coagulation factor XIa; Coagulation factor VIIa; Coagulation factor XIIa; Coagulation factor Va; Coagulation factor VIIIa; C5a anaphylatoxin; Complement component 2a; Complement component 2b; Complement component 3b; Complement component 3f; Complement iC3b; Complement component 3dg; Complement component 3c; Complement component 3d; Complement C3(H2O); Complement factor Bb; Complement component 4a; Complement component 4b; Complement component 4c; Complement component 4d; Complement component 5b; Coagulation factor XIIIa; APC

Name of this pathway: Complement and coagulation cascades - Rhinopithecus bieti (black snub-nosed monkey)
KEGG pathway rbb04610
Class: Organismal Systems > Immune system

The complement system is a proteolytic cascade in blood plasma and a mediator of innate immunity, a nonspecific defense mechanism against pathogens. There are three pathways of complement activation: the classical pathway, the lectin pathway, and the alternative pathway. All of these pathways generate a crucial enzymatic activity that, in turn, generates the effector molecules of complement. The main consequences of complement activation are the opsonization of pathogens, the recruitment of inflammatory and immunocompetent cells, and the direct killing of pathogens. Blood coagulation is another series of proenzyme-to-serine protease conversions, culminating the formation of thrombin, the enzyme responsible for the conversion of soluble fibrinogen to the insoluble fibrin clot. Protease-activated receptors, such as those activated by thrombin, are members of G protein-coupled receptors and function as a mediator of innate immunity. The kallikrein-kinin system is an endogenous metabolic cascade, triggering of which results in the release of vasoactive kinins (bradykinin-related peptides). Kinin peptides are implicated in many physiological and pathological processes including the regulation of blood pressure and sodium homeostasis, inflammatory processes, and the cardioprotective effects of preconditioning.

[Related pathways]
  Platelet activation; B cell receptor signaling pathway; Inflammatory mediator regulation of TRP channels
